Phospholipid metabolism in Oceanobacillus sojae

Class: Lipid metabolism. Proteins placed by automatic annotation (unreviewed entries).

Member: acyl phosphate:glycerol-3-phosphate acyltransferase (EC 2.3.1.275). Genes: plsY_1 (OSO01_21930, A0A511ZJ29), plsY_2 (OSO01_29980, A0A511ZLI0)
  an acyl phosphate + sn-glycerol 3-phosphate = a 1-acyl-sn-glycero-3-phosphate + phosphate [RHEA:34075]
Member: phosphate acyltransferase (EC 2.3.1.274). Genes: plsX (OSO01_12750, A0A511ZGF7)
  a fatty acyl-[ACP] + phosphate = an acyl phosphate + holo-[ACP] [RHEA:42292]
